A KEGG organism pathway
Organism: Simiduia litorea (Prokaryotes > Bacteria > other Gammaproteobacteria > Simiduia)
Derived from the reference map by orthology, which does not show that the pathway is active here.

## Reactions
* L-Tryptophan => L-Formylkynurenine. L-Tryptophan + Oxygen <=> L-Formylkynurenine (R00678, EC 1.13.11.11). Catalysed by tryptophan 2,3-dioxygenase: R50072_28390.
* 3-Hydroxyanthranilate => Cinnavalininate. 2 3-Hydroxyanthranilate + 4 Oxygen <=> Cinnavalininate + 2 Superoxide + 2 Hydrogen peroxide + 2 H+ (R02670, EC 1.11.1.21). Catalysed by catalase-peroxidase: katG_1 (R50072_03920), katG_2 (R50072_15510).
* Indolepyruvate => Indole-3-acetaldehyde. Indolepyruvate <=> Indole-3-acetaldehyde + CO2 (R01974, EC 4.1.1.74). Catalysed by indolepyruvate decarboxylase: ipdC (R50072_12560).
* Indole-3-acetaldehyde => Indole-3-acetate. Indole-3-acetaldehyde + NAD+ + H2O <=> Indole-3-acetate + NADH + H+ (R02678, EC 1.2.1.3). Catalysed by aldehyde dehydrogenase (NAD+): R50072_25230.
* 3-Hydroxykynurenamine => 4,8-Dihydroxyquinoline. 3-Hydroxykynurenamine + Oxygen <=> 4,8-Dihydroxyquinoline + Ammonia + Hydrogen peroxide (R04907, EC 1.4.3.4). Catalysed by monoamine oxidase: R50072_38210.
* 2-Oxoadipate => Glutaryl-CoA. 2-Oxoadipate + CoA + NAD+ <=> Glutaryl-CoA + CO2 + NADH + H+ (R01933, EC 1.2.1.-). Catalysed by dihydrolipoyl dehydrogenase: R50072_03730, lpdA (R50072_14070); 2-oxoglutarate dehydrogenase E2 component (dihydrolipoamide succinyltransferase): odhB (R50072_14080).
* Glutaryl-CoA => Crotonoyl-CoA. Glutaryl-CoA + Electron-transferring flavoprotein <=> Crotonoyl-CoA + Reduced electron-transferring flavoprotein + CO2 (R02488, EC 1.3.8.6). Catalysed by glutaryl-CoA dehydrogenase: R50072_06190.
* Crotonoyl-CoA => (S)-3-Hydroxybutanoyl-CoA. (S)-3-Hydroxybutanoyl-CoA <=> Crotonoyl-CoA + H2O (R03026, EC 4.2.1.17). Catalysed by 3-hydroxyacyl-CoA dehydrogenase / enoyl-CoA hydratase / 3-hydroxybutyryl-CoA epimerase: R50072_08420; 3-hydroxyacyl-CoA dehydrogenase / enoyl-CoA hydratase / 3-hydroxybutyryl-CoA epimerase / enoyl-CoA isomerase: fadB_1 (R50072_20280), fadB_2 (R50072_26420).
* (S)-3-Hydroxybutanoyl-CoA => Acetoacetyl-CoA. (S)-3-Hydroxybutanoyl-CoA + NAD+ <=> Acetoacetyl-CoA + NADH + H+ (R01975, EC 1.1.1.35). Catalysed by 3-hydroxyacyl-CoA dehydrogenase / enoyl-CoA hydratase / 3-hydroxybutyryl-CoA epimerase: R50072_08420; 3-hydroxyacyl-CoA dehydrogenase / enoyl-CoA hydratase / 3-hydroxybutyryl-CoA epimerase / enoyl-CoA isomerase: fadB_1, fadB_2.
* Acetoacetyl-CoA => Acetyl-CoA. 2 Acetyl-CoA <=> CoA + Acetoacetyl-CoA (R00238, EC 2.3.1.9). Catalysed by acetyl-CoA C-acetyltransferase: R50072_03290, R50072_08430, R50072_09780, R50072_14300, R50072_14310, R50072_23330.
* 5-Hydroxykynurenamine => 4,6-Dihydroxyquinoline. 5-Hydroxykynurenamine + H2O + Oxygen <=> 4,6-Dihydroxyquinoline + Ammonia + Hydrogen peroxide + H2O (R04908, EC 1.4.3.4). Catalysed by monoamine oxidase: R50072_38210.
* Serotonin => 5-Hydroxyindoleacetaldehyde. Serotonin + H2O + Oxygen <=> 5-Hydroxyindoleacetaldehyde + Ammonia + Hydrogen peroxide (R02908, EC 1.4.3.4). Catalysed by monoamine oxidase: R50072_38210.
* 5-Hydroxyindoleacetaldehyde => 5-Hydroxyindoleacetate. 5-Hydroxyindoleacetaldehyde + NAD+ + H2O <=> 5-Hydroxyindoleacetate + H+ + NADH (R04903, EC 1.2.1.3). Catalysed by aldehyde dehydrogenase (NAD+): R50072_25230.
* Tryptamine => Indole-3-acetaldehyde. Tryptamine + H2O + Oxygen <=> Indole-3-acetaldehyde + Ammonia + Hydrogen peroxide (R02173, EC 1.4.3.4). Catalysed by monoamine oxidase: R50072_38210.

## Compounds on the reference map, across all species
Acetyl-CoA; L-Tryptophan; Anthranilate; 2-Oxoadipate; L-Kynurenine; Indolepyruvate; Acetoacetyl-CoA; Tryptamine; Indole; Glutaryl-CoA; 3-Hydroxyanthranilate; Indole-3-acetaldehyde; 5-Hydroxy-L-tryptophan; Serotonin; Crotonoyl-CoA; Indole-3-acetate; Indole-3-ethanol; N-Acetylserotonin; 7,8-Dihydroxykynurenate; (S)-3-Hydroxybutanoyl-CoA; 7,8-Dihydro-7,8-dihydroxykynurenate; 4-(2-Aminophenyl)-2,4-dioxobutanoate; Melatonin; 4-Hydroxy-2-quinolinecarboxylic acid; 2-Aminophenol; 2-Aminophenoxazin-3-one; N-Acetylisatin; 2-Aminomuconate; N-Acetylindoxyl; Xanthurenic acid; (Indol-3-yl)acetamide; L-Formylkynurenine; 2,3-Dihydroxyindole; Indole-3-acetaldehyde oxime; 3-Indoleacetonitrile; 3-Hydroxy-L-kynurenine; (Indol-3-yl)glycolaldehyde; gamma-Oxalocrotonate; 2-Formylaminobenzaldehyde; Quinolinate; 2-Aminomuconate semialdehyde; 2-Amino-3-carboxymuconate semialdehyde; 5-Hydroxyindoleacetaldehyde; 5-Hydroxyindoleacetate; 3-Hydroxykynurenamine; 4,8-Dihydroxyquinoline; 5-Hydroxykynurenamine; 4,6-Dihydroxyquinoline; Cinnavalininate; 5-(3'-Carboxy-3'-oxopropenyl)-4,6-dihydroxypicolinate; Formyl-N-acetyl-5-methoxykynurenamine; 6-Hydroxymelatonin; 3-Methylindolepyruvate; 4-(2-Amino-3-hydroxyphenyl)-2,4-dioxobutanoate; 5-Hydroxyindolepyruvate; Formyl-5-hydroxykynurenamine; 5-Hydroxy-N-formylkynurenine; 5-Hydroxykynurenine; 4-(2-Amino-5-hydroxyphenyl)-2,4-dioxobutanoate; Formylanthranilate; 5-(2'-Formylethyl)-4,6-dihydroxypicolinate; 5-(2'-Carboxyethyl)-4,6-dihydroxypicolinate; 5-(3'-Carboxy-3'-oxopropyl)-4,6-dihydroxypicolinate; Indoxyl; 5-Methoxytryptamine; 5-Methoxyindoleacetate; 6-Hydroxykynurenate; 8-Methoxykynurenate; 3-Methoxyanthranilate; 5-Hydroxyindoleacetylglycine; 3-Methyldioxyindole; 2-Formaminobenzoylacetate; Glucobrassicin; N-Methylserotonin; N-Methyltryptamine; Skatole; Picolinic acid; Indolylmethylthiohydroximate; Indolylmethyl-desulfoglucosinolate; S-(Indolylmethylthiohydroximoyl)-L-cysteine; N-Hydroxyl-tryptamine; (R)-(Indol-3-yl)lactate; 2-Oxoindole-3-acetate; Didemethylasterriquinone D

Name of this pathway: Tryptophan metabolism - Simiduia litorea
KEGG pathway slio00380
Class: Metabolism > Amino acid metabolism

## Related pathways
* Glycolysis / Gluconeogenesis; Benzoate degradation; Phenylalanine, tyrosine and tryptophan biosynthesis; Nicotinate and nicotinamide metabolism
